Organism: Miscanthus sinensis
Source: MapMan bin assignment (PLAZA 5.0)

Genes assigned to this bin (3):
- Misin05G213600
- Misin06G225100
- Misin11G104000

MapMan bin: RNA processing > pre-mRNA splicing > U2-type-intron-specific major spliceosome > U2 small nuclear ribonucleoprotein particle (snRNP) > splicing factor 3A complex > component SF3A3
Identifier: 16.2.1.2.3.3
Parent bin: RNA processing > pre-mRNA splicing > U2-type-intron-specific major spliceosome > U2 small nuclear ribonucleoprotein particle (snRNP) > splicing factor 3A complex
